131111.13 (emmamglass/PATHGENN): Glycerophospholipid metabolism
Organism: Schaalia turicensis
10 reactions and 16 genes.
The model file names no subsystems; reactions are grouped by the subsystem or pathway that their identifiers have in BiGG, VMH, KEGG or MetaCyc, so a group may be only a fragment of its pathway.
The model names genes by KEGG entries, such as soo:FBF35_03330. These are probably homologs, not this organism's own genes.

- Glycerophosphoethanolamine + H2O => Glycerol-3-phosphate + Aminoethanol + H+ in the cytosol. Glycerophosphodiester phosphodiesterase (Glycerophosphoethanolamine) (EC 3.1.4.2, 3.1.4.46), encoded by soo:FBF35_03330 or amy:ADJ76_00070.
- CDP-diacylglycerol + Glycerol-3-phosphate <=> Phosphatidylglycerophosphate + CMP + H+ in the cytosol. CDPdiacylglycerol:sn-glycerol-3-phosphate 3-phosphatidyltransferase (EC 2.7.8.5), encoded by soo:FBF35_05915 or air:NCTC12972_00568.
- FAD + Glycerol-3-phosphate <=> Glycerone-phosphate + FADH2 in the cytosol. RXN-6841 (EC 1.1.5.3, 1.1.99.5), encoded by acom:CEW83_05775 or soo:FBF35_06260 or soo:FBF35_06265 or tbw:NCTC13354_00765 or soo:FBF35_06270.
- NAD + Glycerol-3-phosphate <=> NADH + H+ + Glycerone-phosphate in the cytosol. 1.1.1.8-RXN (EC 1.1.1.94), encoded by soo:FBF35_03830.
- NADP + Glycerol-3-phosphate <=> NADPH + H+ + Glycerone-phosphate in the cytosol. Glycerol-3-Phosphate Dehydrogenase (Nad(P)+)-(Nadp) (EC 1.1.1.94), encoded by soo:FBF35_03830.
- Glycerophosphocholine + H2O => Choline + H+ + Glycerol-3-phosphate in the cytosol. Sn-Glycero-3-Phosphocholine Glycerophosphohydrolase (EC 3.1.4.2, 3.1.4.46), encoded by soo:FBF35_03330 or amy:ADJ76_00070.
- Choline + CDP-diacylglycerol <=> Lecithin + CMP + H+ in the cytosol. CDP-diacylglycerol:choline O-phosphatidyltransferase (EC 2.7.8.24), encoded by soo:FBF35_09375.
- ps_BS + H+ <=> Phosphatidylethanolamine + CO2 in the cytosol. Phsophatidyl-L-serine carboxy-lyase (EC 4.1.1.65), encoded by lbl:LBL_1850 or tpar:AV541_04870 or lst:LSS_02669.
- 2 Phosphatidylglycerol <=> Cardiolipin + Glycerol in the cytosol. cardiolipin synthase (EC 2.7.8.-), encoded by soo:FBF35_06910.
- CTP + 1,2-diacyl-sn-glycerol 3-phosphate <=> PPi + CDP-diacylglycerol in the cytosol. CTP:phosphatidate cytidyltransferase (EC 2.7.7.41), encoded by soo:FBF35_04720.

Genes: soo:FBF35_03330, amy:ADJ76_00070, soo:FBF35_05915, air:NCTC12972_00568, acom:CEW83_05775, soo:FBF35_06260, soo:FBF35_06265, tbw:NCTC13354_00765, soo:FBF35_06270, soo:FBF35_03830, lbl:LBL_1850, tpar:AV541_04870, lst:LSS_02669, soo:FBF35_06910, soo:FBF35_04720, soo:FBF35_09375